DUMP biosynthesis in Streptomyces violaceusniger

Class: Pyrimidine metabolism. Proteins placed by automatic annotation (unreviewed entries).

Sub-pathway: dUMP from dCTP
Step 1 of 1: dCTP deaminase (dUMP-forming) (EC 3.5.4.30). Genes: dcd (SVIO_058850, A0A4D4L2F4)
  dCTP + 2 H2O = dUMP + NH4(+) + diphosphate [RHEA:19205]

Sub-pathway: dUMP from dCTP (dUTP route)
Step 2 of 2: dUTP diphosphatase (EC 3.6.1.23). Genes: dut (SVIO_078600, A0A4D4LFH2)
  dUTP + H2O = dUMP + diphosphate + H(+) [RHEA:10248]
